Lipoprotein biosynthesis (signal peptide cleavage) in Bifidobacterium apousia

Class: Protein modification. Proteins placed by automatic annotation (unreviewed entries).

Other members. Genes: lspA (FPK30_04485, A0A556R3Z1)
